Monoterpenoid biosynthesis in Vibrio superstes
Subsystem of 198815.4 (emmamglass/ProbioticsAndWomensHealth), a genome-scale metabolic model of Vibrio superstes. It holds 3 reactions and 1 gene.
The model file names no subsystems; reactions are grouped by the subsystem or pathway that their identifiers have in BiGG, VMH, KEGG or MetaCyc, so a group may be only a fragment of its pathway.

- Limonene + NADPH + O2 + H+ → (-)-trans-Carveol + H2O + NADP in the cytosol. (-)-Limonene,NADPH:oxygen oxidoreductase (6-hydroxylating) (EC 1.14.13.48), encoded by ag:AAC25032.
- NADP + (-)-trans-Carveol ⇌ Carvol + NADPH + H+ in the cytosol. Carveol Dehydrogenase (EC 1.1.1.243), encoded by ag:AAC25032.
- NADPH + O2 + H+ + Limonene → Perillyl alcohol + H2O + NADP in the cytosol. (-)-Limonene,NADPH:oxygen oxidoreductase (7-hydroxylating) (EC 1.14.13.49), encoded by ag:AAC25032.